Abscisic acid homeostasis

Organism: Medicago truncatula
Source: Plant Reactome R-MTR-9608520; GO: abscisic acid homeostasis (GO:1902265)

Inferred computationally, by protein orthology, from the curated rice pathway; names of forms and residue numbers follow that pathway's proteins.

Part of: Hormone signaling, transport, and metabolism
Contains the pathways:
- Abscisic acid biosynthesis

Participating genes (sub-pathways included) (3): LOC11414690, LOC120577706, LOC25487063